# Chromatin organisation > nucleosome remodeling > ISWI chromatin remodeling complexes > shared ATPase component (CHR11/CHR17)

Organism: Phyllostachys edulis
Source: MapMan bin assignment (PLAZA 5.0)

Genes assigned to this bin (4):
PH02Gene38865, PH02Gene39147, PH02Gene18460, PH02Gene30105

Identifier: 12.4.2.1
Parent bin: Chromatin organisation > nucleosome remodeling > ISWI chromatin remodeling complexes
